A KEGG organism pathway
Organism: Arthrobacter zhangbolii (Prokaryotes > Bacteria > Actinomycetota > Arthrobacter)
The steps and any description are KEGG's general ones. This genome's genes are matched to them by orthology.
Only part of this genome's gene assignments is listed here.

[Reaction sequence 1 (genes listed for only part of it)]
1) L-Glutamate => L-Glutamyl-tRNA(Glu). tRNA(Glu) + L-Glutamate + ATP <=> L-Glutamyl-tRNA(Glu) + Diphosphate + AMP (R05578, EC 6.1.1.17). Catalysed by glutamyl-tRNA synthetase: gluQRS (MUK71_03285), gltX (MUK71_10660).
2) L-Glutamyl-tRNA(Glu) => (S)-4-Amino-5-oxopentanoate. Reaction R04109.
3) (S)-4-Amino-5-oxopentanoate => 5-Aminolevulinate. 5-Aminolevulinate <=> (S)-4-Amino-5-oxopentanoate (R02272, EC 5.4.3.8). Catalysed by glutamate-1-semialdehyde 2,1-aminomutase: hemL (MUK71_11920).
4) 5-Aminolevulinate => Porphobilinogen. 2 5-Aminolevulinate <=> Porphobilinogen + 2 H2O (R00036, EC 4.2.1.24). Catalysed by porphobilinogen synthase: hemB (MUK71_11925).
5) Porphobilinogen => Hydroxymethylbilane. 4 Porphobilinogen + H2O <=> Hydroxymethylbilane + 4 Ammonia (R00084, EC 2.5.1.61). Catalysed by hydroxymethylbilane synthase: hemC (MUK71_11935).
6) Hydroxymethylbilane => Uroporphyrinogen III. Reaction R03165.
7) Uroporphyrinogen III => Coproporphyrinogen III. Uroporphyrinogen III <=> Coproporphyrinogen III + 4 CO2 (R03197, EC 4.1.1.37). Catalysed by uroporphyrinogen decarboxylase: hemE (MUK71_11955).
8) Coproporphyrinogen III => Protoporphyrinogen IX. Reaction R03220 or R06895.
9) Protoporphyrinogen IX => Protoporphyrin. Protoporphyrinogen IX + 3 Oxygen <=> Protoporphyrin + 3 Hydrogen peroxide (R03222, EC 1.3.3.4). Catalysed by protoporphyrinogen/coproporphyrinogen III oxidase: hemG (MUK71_11950).
10) Protoporphyrin => Heme. Reaction R00310.

[Further reactions]
Coproporphyrinogen III => Coproporphyrin III. Coproporphyrinogen III + 3 Oxygen <=> Coproporphyrin III + 3 Hydrogen peroxide (R04178, EC 1.3.3.15). Catalysed by protoporphyrinogen/coproporphyrinogen III oxidase: hemG.
Uroporphyrinogen I => Coproporphyrinogen I. Uroporphyrinogen I <=> Coproporphyrinogen I + 4 CO2 (R04972, EC 4.1.1.37). Catalysed by uroporphyrinogen decarboxylase: hemE.
Heme O => Heme A. Heme O + H2O + 2 Acceptor <=> Heme A + 2 Reduced acceptor (R07412, EC 1.17.99.9). Catalysed by heme a synthase: MUK71_08545.

This pathway is Porphyrin metabolism - Arthrobacter zhangbolii.
KEGG pathway azh00860
Class: Metabolism > Metabolism of cofactors and vitamins
